Pyridoxine 5'-phosphate biosynthesis in Epilithonimonas mollis

Class: Cofactor biosynthesis. Proteins placed by automatic annotation (unreviewed entries).

Sub-pathway: pyridoxine 5'-phosphate from D-erythrose 4-phosphate
Step 3 of 5: phosphoserine transaminase (EC 2.6.1.52). Genes: serC (SAMN05444371_3052, A0A1M6U0G7)
  4-(phosphooxy)-L-threonine + 2-oxoglutarate = (R)-3-hydroxy-2-oxo-4-phosphooxybutanoate + L-glutamate [RHEA:16573]
  O-phospho-L-serine + 2-oxoglutarate = 3-phosphooxypyruvate + L-glutamate [RHEA:14329]
Step 5 of 5: pyridoxine 5'-phosphate synthase (EC 2.6.99.2). Genes: pdxJ (SAMN05444371_2973, A0A1M6TVX0)
  3-amino-2-oxopropyl phosphate + 1-deoxy-D-xylulose 5-phosphate = pyridoxine 5'-phosphate + phosphate + 2 H2O + H(+) [RHEA:15265]
